Organism: Salvia bowleyana
Source: MapMan bin assignment (PLAZA 5.0)

Genes assigned to this bin (1):
- SalBow5G0499

MapMan bin: Cell cycle organisation > organelle division > plastid division > peptidoglycan system > GlcNAc:UDP-N-acetylmuramic acid pentapeptide-PP-undecaprenol formation > enzyme MurG
Identifier: 13.6.1.8.3.2
Parent bin: Cell cycle organisation > organelle division > plastid division > peptidoglycan system > GlcNAc:UDP-N-acetylmuramic acid pentapeptide-PP-undecaprenol formation
